Carbohydrate-active enzymes of one genome, by CAZy family (locus or protein name [GenBank protein]).
Glycoside Hydrolases (GH) in 19 proteins; GlycosylTransferases (GT) in 24 proteins; Carbohydrate-Binding Modules (CBM) in 9 proteins

GH1 (1): KP609_05800 [XTB18994.1]
GH2 (1): KP609_06410 [XTB19104.1]
GH3 (2): KP609_01560 [XTB18204.1]; KP609_08860 [XTB17152.1]
GH13 (2): KP609_01170 [XTB18128.1]; KP609_02195 [XTB18321.1]
GH20 (1): KP609_06465 [XTB16701.1]
GH23 (1): KP609_04080 [XTB18675.1]
GH23+CBM50+CBM50 (1): KP609_04600 [XTB18772.1]
GH29 (1): KP609_12105 [XTB17750.1]
GH33 (1): KP609_12180 [XTB17765.1]
GH36 (1): KP609_07730 [XTB16938.1]
GH57 (1): KP609_08005 [XTB16990.1]
GH63 (1): KP609_09770 [XTB17317.1]
GH77 (1): KP609_03545 (MalQ) [XTB18573.1]
GH166 (1): KP609_06970 [XTB16795.1]
GH171 (1): KP609_04835 [XTB18816.1]
GHnc (1): KP609_12065 [XTB17742.1]
GT2 (8): KP609_04205 [XTB18698.1]; KP609_07835 [XTB16959.1]; KP609_07840 [XTB16960.1]; KP609_07820 [XTB16956.1]; KP609_07875 [XTB16967.1]; KP609_07805 [XTB16953.1]; KP609_07880 [XTB16968.1]; KP609_04815 [XTB18812.1]
GT4 (6): KP609_05130 [XTB18871.1]; KP609_07300 [XTB16856.1]; KP609_07800 [XTB16952.1]; KP609_07830 (fragment) [XTB16958.1]; KP609_12560 [XTB17838.1]; KP609_07850 [XTB16962.1]
GT5 (1): KP609_07165 (GlgA) [XTB16831.1]
GT26 (1): KP609_05835 [XTB19001.1]
GT28 (1): KP609_05410 (MurG) [XTB18922.1]
GT35 (1): KP609_03440 [XTB18553.1]
GT51 (2): KP609_06360 [XTB19095.1]; KP609_04635 (PbpC) [XTB18778.1]
GT119 (2): KP609_08960 (FtsW) [XTB17171.1]; KP609_08200 (RodA) [XTB17027.1]
GTnc (2): KP609_05670 [XTB18969.1]; KP609_05665 [XTB18968.1]
CBM48 (1): KP609_11350 [XTB17614.1]
CBM48+GH13 (1): KP609_01225 (GlgX) [XTB18139.1]
CBM50 (3): KP609_01590 [XTB18210.1]; KP609_04075 [XTB18674.1]; KP609_06370 [XTB19097.1]
CBM50+CBM50 (3): KP609_03890 [XTB18640.1]; KP609_08460 [XTB17077.1]; KP609_01835 [XTB18255.1]

This is Treponema denticola US-Trep.